Organism: Leptospira neocaledonica. Proteins placed by automatic annotation (unreviewed entries).

Sub-pathway: 5-phospho-alpha-D-ribose 1-diphosphate from D-ribose 5-phosphate (route I)
Step 1 of 1: ribose-phosphate diphosphokinase (EC 2.7.6.1). Genes: prs (CH365_04175, A0A2N0A315)
  D-ribose 5-phosphate + ATP = 5-phospho-alpha-D-ribose 1-diphosphate + AMP + H(+) [RHEA:15609]

Pathway: 5-phospho-alpha-D-ribose 1-diphosphate biosynthesis (metabolic intermediate biosynthesis) in Leptospira neocaledonica.
